Histidine biosynthesis in Dissulfurimicrobium hydrothermale Sh68

Genome GCF_022026155.1 (Other_Bacteria); 10 of 11 orthologous groups present.

- PrsA, Phosphoribosylpyrophosphate synthetase (COG0462; EC 2.7.6.1): LGS26_RS04145 (WP_237889444.1, 314 aa)
  D-ribose 5-phosphate + ATP = 5-phospho-alpha-D-ribose 1-diphosphate + AMP + H(+)
- HisG, ATP phosphoribosyltransferase (COG0040; EC 2.4.2.17): LGS26_RS04830 (WP_237889868.1, 293 aa)
  1-(5-phospho-beta-D-ribosyl)-ATP + diphosphate = 5-phospho-alpha-D-ribose 1-diphosphate + ATP
- HisI1, Phosphoribosyl-AMP cyclohydrolase (COG0139; EC 3.5.4.19): LGS26_RS04835 (WP_237889751.1, 128 aa)
  1-(5-phospho-beta-D-ribosyl)-5'-AMP + H2O = 1-(5-phospho-beta-D-ribosyl)-5-[(5-phospho-beta-D-ribosylamino)methylideneamino]imidazole-4-carboxamide
- HisA, Phosphoribosylformimino-5-aminoimidazole carboxamide ribonucleotide (ProFAR) isomerase (COG0106; EC 5.3.1.16): LGS26_RS00120 (WP_237888679.1, 256 aa)
  1-(5-phospho-beta-D-ribosyl)-5-[(5-phospho-beta-D-ribosylamino)methylideneamino]imidazole-4-carboxamide = 5-[(5-phospho-1-deoxy-D-ribulos-1-ylimino)methylamino]-1-(5-phospho-beta-D-ribosyl)imidazole-4-carboxamide
- HisF, Imidazole glycerol-phosphate, synthase subunit (COG0107; EC 4.3.2.10): LGS26_RS06345 (WP_237889892.1, 259 aa)
  5-[(5-phospho-1-deoxy-D-ribulos-1-ylimino)methylamino]-1-(5-phospho-beta-D-ribosyl)imidazole-4-carboxamide + L-glutamine = D-erythro-1-(imidazol-4-yl)glycerol 3-phosphate + 5-amino-1-(5-phospho-beta-D-ribosyl)imidazole-4-carboxamide + L-glutamate + H(+)
- HisH, Imidazole glycerol-phosphate synthase, glutamine amidotransferase subunit (COG0118; EC 4.3.2.10): LGS26_RS06340 (WP_237889889.1, 207 aa)
  5-[(5-phospho-1-deoxy-D-ribulos-1-ylimino)methylamino]-1-(5-phospho-beta-D-ribosyl)imidazole-4-carboxamide + L-glutamine = D-erythro-1-(imidazol-4-yl)glycerol 3-phosphate + 5-amino-1-(5-phospho-beta-D-ribosyl)imidazole-4-carboxamide + L-glutamate + H(+)
- HisB2, Imidazole glycerol-phosphate dehydratase (COG0131; EC 4.2.1.19): LGS26_RS07510 (WP_237888271.1, 201 aa)
  D-erythro-1-(imidazol-4-yl)glycerol 3-phosphate = 3-(imidazol-4-yl)-2-oxopropyl phosphate + H2O
- HisB1/GmhB, Histidinol phosphatase, HAD superfamily (COG0241; EC 3.1.3.15): LGS26_RS02425 (WP_237889073.1, 198 aa)
  L-histidinol phosphate + H2O = L-histidinol + phosphate
- HIS2, Histidinol phosphatase, PHP family (COG1387; EC 3.1.3.15): LGS26_RS07715 (WP_237889913.1, 218 aa)
  L-histidinol phosphate + H2O = L-histidinol + phosphate
- HisD, Histidinol dehydrogenase (COG0141; EC 1.1.1.23): LGS26_RS01435 (WP_237888897.1, 439 aa)
  L-histidinol + 2 NAD(+) + H2O = L-histidine + 2 NADH + 3 H(+)
Not found in this genome: HisI2 (COG0140)
